Lelliottia_amnigena_S28_bc28_testmultiplegenomes (TheMEMOLab/SalmonMicrobialGenomeAtlas_SMGA): Phenylalanine metabolism
Organism: Lelliottia amnigena
13 reactions and 24 genes.

reaction | equation | compartment | EC | gene rule | PMID
3-deoxy-D-arabino-heptulosonate 7-phosphate synthetase | D-Erythrose 4-phosphate + H2O + Phosphoenolpyruvate => 2-Dehydro-3-deoxy-D-arabino-heptonate 7-phosphate + phosphate | cytosol | 2.5.1.54 | Lelliottia_amnigena_S28_bc28__testmultiplegenomes.RAST.CDS.990 or Lelliottia_amnigena_S28_bc28__testmultiplegenomes.RAST.CDS.444 or Lelliottia_amnigena_S28_bc28__testmultiplegenomes.RAST.CDS.3541 | -
3-dehydroquinate synthase | 2-Dehydro-3-deoxy-D-arabino-heptonate 7-phosphate => 3-Dehydroquinate + phosphate | cytosol | 4.2.3.4 | Lelliottia_amnigena_S28_bc28__testmultiplegenomes.RAST.CDS.2705 | -
3-dehydroquinate dehydratase, irreversible | 3-Dehydroquinate => 3-Dehydroshikimate + H2O | cytosol | 4.2.1.10 | Lelliottia_amnigena_S28_bc28__testmultiplegenomes.RAST.CDS.2822 | -
shikimate dehydrogenase | 3-Dehydroshikimate + H+ + NADPH <=> NADP+ + Shikimate | cytosol | 1.1.1.25, 1.1.1.282 | Lelliottia_amnigena_S28_bc28__testmultiplegenomes.RAST.CDS.2795 | -
shikimate kinase | ATP + Shikimate => ADP + H+ + Shikimate 5-phosphate | cytosol | 2.7.1.71 | Lelliottia_amnigena_S28_bc28__testmultiplegenomes.RAST.CDS.1384 or Lelliottia_amnigena_S28_bc28__testmultiplegenomes.RAST.CDS.2704 | -
3-phosphoshikimate 1-carboxyvinyltransferase | Phosphoenolpyruvate + Shikimate 5-phosphate <=> 5-O-(1-Carboxyvinyl)-3-phosphoshikimate + phosphate | cytosol | 2.5.1.19 | Lelliottia_amnigena_S28_bc28__testmultiplegenomes.RAST.CDS.3542 or Lelliottia_amnigena_S28_bc28__testmultiplegenomes.RAST.CDS.816 | -
chorismate synthase | 5-O-(1-Carboxyvinyl)-3-phosphoshikimate => chorismate + phosphate | cytosol | 4.2.3.5 | Lelliottia_amnigena_S28_bc28__testmultiplegenomes.RAST.CDS.3728 | -
chorismate mutase | chorismate => Prephenate | cytosol | 5.4.99.5 | (Lelliottia_amnigena_S28_bc28__testmultiplegenomes.RAST.CDS.3542 or Lelliottia_amnigena_S28_bc28__testmultiplegenomes.RAST.CDS.3544) or Lelliottia_amnigena_S28_bc28__testmultiplegenomes.RAST.CDS.3544 | -
prephenate dehydratase | H+ + Prephenate => CO2 + H2O + keto-phenylpyruvate | cytosol | 4.2.1.51, 4.2.1.91 | (Lelliottia_amnigena_S28_bc28__testmultiplegenomes.RAST.CDS.3542 or Lelliottia_amnigena_S28_bc28__testmultiplegenomes.RAST.CDS.3544) or Lelliottia_amnigena_S28_bc28__testmultiplegenomes.RAST.CDS.3544 | -
Phenylalanine Transaminase | 2-Oxoglutarate + L-phenylalanine <=> L-glutamate + keto-phenylpyruvate | cytosol | 2.6.1.1, 2.6.1.5, 2.6.1.57 | Lelliottia_amnigena_S28_bc28__testmultiplegenomes.RAST.CDS.2001 or Lelliottia_amnigena_S28_bc28__testmultiplegenomes.RAST.CDS.4017 or (Lelliottia_amnigena_S28_bc28__testmultiplegenomes.RAST.CDS.1292 or Lelliottia_amnigena_S28_bc28__testmultiplegenomes.RAST.CDS.1721 or Lelliottia_amnigena_S28_bc28__testmultiplegenomes.RAST.CDS.794 or Lelliottia_amnigena_S28_bc28__testmultiplegenomes.RAST.CDS.87 or Lelliottia_amnigena_S28_bc28__testmultiplegenomes.RAST.CDS.1156 or Lelliottia_amnigena_S28_bc28__testmultiplegenomes.RAST.CDS.793 or Lelliottia_amnigena_S28_bc28__testmultiplegenomes.RAST.CDS.1155 or Lelliottia_amnigena_S28_bc28__testmultiplegenomes.RAST.CDS.1305) | -
2-hydroxy-6-ketonona-2,4-dienedioic acid hydrolase | H2O + 2-Hydroxy-6-oxonona-2,4-diene-1,9-dioate => H+ + 2-Oxopent-4-enoate + Succinate | cytosol | 3.7.1.14 | Lelliottia_amnigena_S28_bc28__testmultiplegenomes.RAST.CDS.1424 | -
2-hydroxy-6-ketononotrienedioate hydrolase | H2O + 2-hydroxy-6-ketononatrienedioate => Fumarate + H+ + 2-Oxopent-4-enoate | cytosol | 3.7.1.14 | Lelliottia_amnigena_S28_bc28__testmultiplegenomes.RAST.CDS.1424 | -
Quinate:pyrroloquinoline-quinone 5-oxidoreductase | Pyrroloquinoline-quinone + Quinate => 3-Dehydroquinate + Reduced pyrroloquinoline-quinone | cytosol | 1.1.5.8, 1.1.99.25 | Lelliottia_amnigena_S28_bc28__testmultiplegenomes.RAST.CDS.96 | -